Gluconeogenesis in Penicillium freii

Class: Carbohydrate biosynthesis. Proteins placed by automatic annotation (unreviewed entries).

Member: triose-phosphate isomerase (EC 5.3.1.1). Genes: ACN42_g8463 (A0A101MDQ5), ACN42_g4239 (A0A101MLT8)
  D-glyceraldehyde 3-phosphate = dihydroxyacetone phosphate [RHEA:18585]
Member: phosphoenolpyruvate carboxykinase (ATP) (EC 4.1.1.49). Genes: acuF (ACN42_g7504, A0A101MFU1)
  oxaloacetate + ATP = phosphoenolpyruvate + ADP + CO2 [RHEA:18617]
Member: pyruvate carboxylase (EC 6.4.1.1). Genes: ACN42_g8568 (A0A124GQN0)
  hydrogencarbonate + pyruvate + ATP = oxaloacetate + ADP + phosphate + H(+) [RHEA:20844]
